Protein glycosylation in Oleiharenicola lentus

Class: Protein modification. Proteins placed by automatic annotation (unreviewed entries).

Other members. Genes: ESB00_06035 (A0A4Q1C9A4)
